L-threonine biosynthesis in Nocardiopsis alborubida

Class: Amino-acid biosynthesis. Proteins placed by automatic annotation (unreviewed entries).

Sub-pathway: L-threonine from L-aspartate
Step 1 of 5: aspartate kinase (EC 2.7.2.4). Genes: HGB44_05660 (A0A7X6MAT3)
  L-aspartate + ATP = 4-phospho-L-aspartate + ADP [RHEA:23776]
Step 2 of 5: aspartate-semialdehyde dehydrogenase (EC 1.2.1.11). Genes: asd (HGB44_05665, A0A7X6MA24)
  L-aspartate 4-semialdehyde + phosphate + NADP(+) = 4-phospho-L-aspartate + NADPH + H(+) [RHEA:24284]
Step 3 of 5: homoserine dehydrogenase (EC 1.1.1.3). Genes: HGB44_12335 (A0A7X6RQN8)
  L-homoserine + NAD(+) = L-aspartate 4-semialdehyde + NADH + H(+) [RHEA:15757]
  L-homoserine + NADP(+) = L-aspartate 4-semialdehyde + NADPH + H(+) [RHEA:15761]
Step 4 of 5: homoserine kinase (EC 2.7.1.39). Genes: thrB (HGB44_12325, A0A7X6MCJ9)
  L-homoserine + ATP = O-phospho-L-homoserine + ADP + H(+) [RHEA:13985]
Step 5 of 5: threonine synthase (EC 4.2.3.1). Genes: HGB44_12330 (A0A7X6MC21)
  O-phospho-L-homoserine + H2O = L-threonine + phosphate [RHEA:10840]
